Vitamins and Cofactor Biosynthesis in Actinoplanes missouriensis 431
Subsystem of EMBL GEMs Actinoplanes missouriensis 431, a genome-scale metabolic model of Actinoplanes missouriensis 431. It holds 10 reactions and 9 genes.
The model file names no subsystems; reactions are grouped by the subsystem or pathway that their identifiers have in BiGG, VMH, KEGG or MetaCyc, so a group may be only a fragment of its pathway.

1. Acyl Carrier Protein Synthase, EC 3.6.1.-
   CoA + H2O → 2 H+ + Pantetheine 4'-phosphate + Adenosine 3',5'-bisphosphate  (cytosol)
   Genes: WP_041830333.1

2. Futalosine synthase
   Chorismate + H+ + IMP + Phosphoenolpyruvate → CO2 + 2 Phosphate + Pyruvate + Futalosine  (cytosol)
   Genes: WP_014440337.1

3. Futalosine hydrolase, EC 3.2.2.26
   H2O + Futalosine → Hypoxanthine + De-hypoxanthine futalosine  (cytosol)
   Genes: WP_014440498.1

4. Dehypoxanthinylfutalosine cyclase
   2 S-Adenosyl-L-methionine + 2 Flavodoxin reduced + De-hypoxanthine futalosine → 2 5'-Deoxyadenosine + 2 Flavodoxin semi oxidized + 2 L-Methionine + Cyclic de-hypoxanthine futalosine  (cytosol)
   Genes: WP_014440325.1 or WP_014440341.1

5. 1,4-dihydroxy-6-naphthoate synthase
   Cyclic de-hypoxanthine futalosine → 1,4-Dihydroxy-2-naphthoate + D-Glyceraldehyde  (cytosol)
   Genes: WP_041829509.1

6. Hydroxymethylpyrimidine kinase (CTP)
   4-Amino-5-hydroxymethyl-2-methylpyrimidine + CTP → 4-Amino-2-methyl-5-phosphomethylpyrimidine + CDP + H+  (cytosol)
   Genes: WP_041830462.1

7. Hydroxymethylpyrimidine kinase (UTP)
   4-Amino-5-hydroxymethyl-2-methylpyrimidine + UTP → 4-Amino-2-methyl-5-phosphomethylpyrimidine + H+ + UDP  (cytosol)
   Genes: WP_041830462.1

8. Hydroxymethylpyrimidine kinase (GTP)
   4-Amino-5-hydroxymethyl-2-methylpyrimidine + GTP → 4-Amino-2-methyl-5-phosphomethylpyrimidine + GDP + H+  (cytosol)
   Genes: WP_041830462.1

9. 2C-methyl-D-erythritol 2,4 cyclodiphosphate dehydratase
   2-C-methyl-D-erythritol 2,4-cyclodiphosphate + H+ + Ferredoxin (reduced form 4:2) → 1-hydroxy-2-methyl-2-(E)-butenyl 4-diphosphate + H2O + Ferredoxin (oxidized form 4:2)  (cytosol)
   Genes: WP_014447100.1

10. Phosphopantothenate-cysteine ligase, EC 6.3.2.5
   D-4'-Phosphopantothenate + CTP + L-Cysteine → N-((R)-4-Phosphopantothenoyl)-L-cysteine + CDP + H+ + Phosphate  (cytosol)
   Genes: WP_014446314.1

Genes: WP_041830333.1, WP_041829509.1, WP_014440325.1, WP_014440341.1, WP_014440498.1, WP_014440337.1, WP_041830462.1, WP_014447100.1, WP_014446314.1